Phototrophicus methaneseepsis ZRK33

Carbohydrate-active enzymes of this genome, by CAZy family (locus or protein name [GenBank protein]).
Taxonomy ID: 2710758
Lineage: cellular organisms; Bacteria; Bacillati; Chloroflexota; Candidatus Thermofontia; Phototrophicales; Phototrophicaceae; Phototrophicus
Glycoside Hydrolases (GH) in 98 proteins; GlycosylTransferases (GT) in 66 proteins; Carbohydrate Esterases (CE) in 4 proteins; Carbohydrate-Binding Modules (CBM) in 18 proteins

GH1
  G4Y79_14450 [QPC80907.1]
  G4Y79_13975 [QPC80816.1]
GH2
  G4Y79_03130 [QPC83389.1]
  G4Y79_02780 [QPC83320.1]
  G4Y79_05500 [QPC83836.1]
  G4Y79_03140 [QPC83391.1]
  G4Y79_09445 (fragment) [QPC84580.1]
  G4Y79_14055 [QPC80831.1]
GH3
  G4Y79_10110 [QPC84706.1]
  G4Y79_09985 [QPC85167.1]
  G4Y79_09425 [QPC84576.1]
  G4Y79_18245 [QPC81615.1]
  G4Y79_06775 [QPC85137.1]
GH3+GH9
  G4Y79_10115 [QPC84707.1]
GH4
  G4Y79_06580 [QPC84039.1]
  G4Y79_09520 [QPC84595.1]
  G4Y79_02940 [QPC83352.1]
  G4Y79_18455 [QPC81653.1]
  G4Y79_03095 (MelA) [QPC83382.1]
GH5
  G4Y79_00140 [QPC82820.1]
  G4Y79_16775 (fragment) [QPC81343.1]
GH8
  G4Y79_07185 [QPC84147.1]
GH13
  G4Y79_23860 [QPC82683.1]
  G4Y79_20230 [QPC81992.1]
  G4Y79_11210 [QPC84908.1]
  G4Y79_10975 [QPC84862.1]
  G4Y79_16395 [QPC81278.1]
  G4Y79_16435 [QPC85223.1]
GH15
  G4Y79_04715 [QPC83688.1]
GH16
  G4Y79_00100 [QPC82812.1]
GH20
  G4Y79_06715 [QPC84066.1]
GH23
  G4Y79_19130 [QPC81783.1]
  G4Y79_00045 [QPC82801.1]
GH29
  G4Y79_06405 [QPC84008.1]
GH31
  G4Y79_03390 (YicI) [QPC83440.1]
  G4Y79_04710 [QPC83687.1]
  G4Y79_02795 [QPC83323.1]
GH31+GH99
  G4Y79_02790 [QPC83322.1]
GH32
  G4Y79_21600 [QPC82248.1]
GH36
  G4Y79_03025 [QPC83368.1]
GH38
  G4Y79_03165 [QPC83396.1]
  G4Y79_16350 [QPC81271.1]
GH39
  G4Y79_21090 [QPC82152.1]
  G4Y79_17915 [QPC81551.1]
  G4Y79_23305 [QPC82580.1]
  G4Y79_07330 [QPC84176.1]
  G4Y79_03370 [QPC83436.1]
  G4Y79_21095 [QPC82153.1]
  G4Y79_13930 [QPC80807.1]
  G4Y79_15950 [QPC81195.1]
  G4Y79_17295 [QPC81437.1]
GH42
  G4Y79_14015 [QPC80824.1]
  G4Y79_06425 [QPC84012.1]
GH43
  G4Y79_07025 [QPC85144.1]
  G4Y79_22195 [QPC82363.1]
  G4Y79_02945 [QPC83353.1]
GH43+CBM42
  G4Y79_07035 [QPC84121.1]
GH51
  G4Y79_16585 [QPC81312.1]
  G4Y79_12480 [QPC85199.1]
  G4Y79_20430 [QPC82030.1]
  G4Y79_07040 [QPC84122.1]
  G4Y79_04630 [QPC83673.1]
GH57
  G4Y79_19085 [QPC81774.1]
  G4Y79_01885 [QPC83149.1]
GH67
  G4Y79_06765 [QPC84075.1]
GH77
  G4Y79_20240 (MalQ) [QPC81994.1]
GH78
  G4Y79_09980 [QPC84683.1]
  G4Y79_07250 [QPC84160.1]
  G4Y79_11580 [QPC84976.1]
  G4Y79_09995 [QPC84684.1]
GH88
  G4Y79_09385 [QPC84569.1]
GH94
  G4Y79_13045 [QPC80638.1]
GH99
  G4Y79_00285 [QPC82847.1]
GH106
  G4Y79_20355 [QPC82015.1]
GH127
  G4Y79_05010 [QPC83741.1]
  G4Y79_11780 [QPC85013.1]
  G4Y79_07030 [QPC84120.1]
GH130
  G4Y79_01970 [QPC83165.1]
  G4Y79_22190 [QPC82362.1]
  G4Y79_22165 [QPC82357.1]
  G4Y79_19385 [QPC81831.1]
GH133
  G4Y79_02140 [QPC83198.1]
GH171
  G4Y79_06840 [QPC84089.1]
GH172
  G4Y79_06430 [QPC84013.1]
GH191
  G4Y79_03070 [QPC83377.1]
GHnc
  G4Y79_07280 [QPC84166.1]
  G4Y79_21080 [QPC82150.1]
  G4Y79_17875 [QPC81543.1]
GHnc+GHnc
  G4Y79_21085 [QPC82151.1]
GT1
  G4Y79_19255 [QPC81807.1]
  G4Y79_02025 [QPC83176.1]
GT2
  G4Y79_11475 [QPC84956.1]
  G4Y79_20455 [QPC82035.1]
  G4Y79_03810 [QPC83520.1]
  G4Y79_19730 [QPC81896.1]
  G4Y79_24025 [QPC82715.1]
  G4Y79_00705 (fragment) [QPC82925.1]
  G4Y79_11900 [QPC85194.1]
  G4Y79_12750 [QPC80581.1]
  G4Y79_11895 [QPC85034.1]
  G4Y79_11725 [QPC85002.1]
  G4Y79_14295 [QPC80878.1]
  G4Y79_17640 [QPC81500.1]
  G4Y79_02430 [QPC83253.1]
  G4Y79_07925 [QPC84290.1]
  G4Y79_08565 [QPC85159.1]
  G4Y79_12755 [QPC80582.1]
  G4Y79_02150 [QPC83200.1]
GT4
  G4Y79_13915 [QPC80804.1]
  G4Y79_10820 [QPC84834.1]
  G4Y79_15925 [QPC81190.1]
  G4Y79_22965 [QPC82512.1]
  G4Y79_07895 [QPC84284.1]
  G4Y79_18060 [QPC81580.1]
  G4Y79_19040 [QPC81765.1]
  G4Y79_17305 [QPC81439.1]
  G4Y79_06045 [QPC83938.1]
  G4Y79_11975 (fragment) [QPC85049.1]
  G4Y79_14290 [QPC80877.1]
  G4Y79_10320 [QPC84748.1]
  G4Y79_07865 [QPC84278.1]
  G4Y79_08825 [QPC84462.1]
  G4Y79_09175 [QPC84528.1]
  G4Y79_06315 [QPC83990.1]
  G4Y79_05400 [QPC83816.1]
  G4Y79_11915 [QPC85037.1]
  G4Y79_08780 [QPC84453.1]
  G4Y79_20460 [QPC82036.1]
  G4Y79_24005 [QPC82711.1]
  G4Y79_00725 [QPC82929.1]
  G4Y79_06320 [QPC83991.1]
  G4Y79_14910 [QPC80993.1]
  G4Y79_08470 [QPC84395.1]
  G4Y79_03880 [QPC83533.1]
  G4Y79_06040 [QPC83937.1]
  G4Y79_00910 [QPC82966.1]
  G4Y79_06305 [QPC83988.1]
GT5
  G4Y79_19090 [QPC81775.1]
GT9
  G4Y79_08060 [QPC84315.1]
  G4Y79_13905 [QPC80802.1]
GT9+GT26
  G4Y79_10825 [QPC84835.1]
GT28
  G4Y79_10890 [QPC84847.1]
  G4Y79_19895 [QPC81927.1]
GT35
  G4Y79_19105 (GlgP) [QPC81778.1]
GT51
  G4Y79_22605 [QPC82443.1]
  G4Y79_05320 [QPC83801.1]
  G4Y79_09755 [QPC84639.1]
  G4Y79_03940 [QPC83544.1]
GT119
  G4Y79_19900 [QPC81928.1]
  G4Y79_18315 [QPC81629.1]
  G4Y79_14230 [QPC80865.1]
GT121
  G4Y79_15935 [QPC81192.1]
GTnc
  G4Y79_11470 [QPC84955.1]
  G4Y79_11480 (fragment) [QPC84957.1]
CE9
  G4Y79_06845 (NagA) [QPC84090.1]
CE14
  G4Y79_19230 [QPC81803.1]
  G4Y79_07335 [QPC84177.1]
  G4Y79_05530 [QPC83842.1]
CBM9+GH16
  G4Y79_16495 [QPC81295.1]
CBM48+GH13
  G4Y79_11435 (GlgX) [QPC84948.1]
  G4Y79_16985 (GlgB) [QPC81382.1]
  G4Y79_12325 [QPC80503.1]
  G4Y79_08955 [QPC84487.1]
CBM50
  G4Y79_10050 [QPC84694.1]
  G4Y79_02695 [QPC83303.1]
  G4Y79_04015 [QPC83559.1]
  G4Y79_16120 [QPC81227.1]
CBM50+CBM50
  G4Y79_09835 [QPC84654.1]
  G4Y79_18365 [QPC81638.1]
CBM50+CBM50+CBM50
  G4Y79_15635 [QPC81134.1]
  G4Y79_15645 [QPC81136.1]
  G4Y79_19970 [QPC81942.1]
CBM50+CBM50+CBM50+CBM50
  G4Y79_17355 [QPC81449.1]
CBM50+CBM50+GH39
  G4Y79_14740 [QPC80962.1]
CBM50+CBM50+GHnc
  G4Y79_02125 [QPC83195.1]